EMBL GEMs Streptomyces venezuelae ATCC 15439: Arginine and proline metabolism
Organism: Streptomyces venezuelae ATCC 15439
37 reactions and 44 genes.
The model file names no subsystems; reactions are grouped by the subsystem or pathway that their identifiers have in BiGG, VMH, KEGG or MetaCyc, so a group may be only a fragment of its pathway.

1. Acetylornithine deacetylase, EC 3.5.1.16
   N2-Acetyl-L-ornithine + H2O => Acetate + Ornithine  (cytosol)
   Genes: WP_055640565.1 or WP_055644423.1

2. Ornithine carbamoyltransferase, EC 2.1.3.3
   Carbamoyl phosphate + Ornithine <=> L-Citrulline + H+ + Phosphate  (cytosol)
   Genes: WP_055640891.1

3. Argininosuccinate synthase, EC 6.3.4.5
   L-Aspartate + ATP + L-Citrulline => AMP + N(omega)-(L-Arginino)succinate + H+ + Diphosphate  (cytosol)
   Genes: WP_055645107.1 or WP_055645429.1

4. Argininosuccinate lyase, EC 4.3.2.1
   N(omega)-(L-Arginino)succinate <=> L-Arginine + Fumarate  (cytosol)
   Genes: WP_055644507.1 or WP_055645107.1

5. Arginine decarboxylase, EC 4.1.1.19
   L-Arginine + H+ => Agmatine + CO2  (cytosol)

6. Agmatinase, EC 3.5.3.11
   Agmatine + H2O => Putrescine + Urea  (cytosol)
   Genes: WP_055643358.1

7. Putrescine Transaminase, EC 2.6.1.82
   2-Oxoglutarate + Putrescine => 4-Aminobutanal + L-Glutamate  (cytosol)
   Genes: WP_055643633.1

8. Aminobutyraldehyde dehydrogenase, EC 1.2.1.3
   4-Aminobutanal + H2O + NAD+ => 4-Aminobutanoate + 2 H+ + NADH  (cytosol)
   Genes: WP_055641096.1 or WP_055641683.1 or WP_055642760.1

9. 4-aminobutyrate transaminase, EC 2.6.1.19
   4-Aminobutanoate + 2-Oxoglutarate => L-Glutamate + Succinic semialdehyde  (cytosol)
   Genes: WP_055641074.1 or WP_055642662.1 or WP_079037318.1

10. N-acetylglutamate synthase, EC 2.3.1.1
   Acetyl-CoA + L-Glutamate => N-Acetyl-L-glutamate + CoA + H+  (cytosol)
   Genes: WP_024757558.1 or WP_055644502.1

11. Acetylglutamate kinase, EC 2.7.2.8
   N-Acetyl-L-glutamate + ATP => N-Acetyl-L-glutamyl 5-phosphate + ADP  (cytosol)
   Genes: WP_055644503.1

12. N-acetyl-g-glutamyl-phosphate reductase, EC 1.2.1.38
   N-Acetyl-L-glutamate 5-semialdehyde + NADP+ + Phosphate <=> N-Acetyl-L-glutamyl 5-phosphate + H+ + NADPH  (cytosol)
   Genes: WP_055644501.1

13. Acetylornithine transaminase, EC 2.6.1.11
   N2-Acetyl-L-ornithine + 2-Oxoglutarate <=> N-Acetyl-L-glutamate 5-semialdehyde + L-Glutamate  (cytosol)
   Genes: WP_055640436.1 or WP_055644504.1

14. N-acetylornithine deacetylase
   N-Acetyl-L-glutamate 5-semialdehyde + H2O => Acetate + L-Glutamate 5-semialdehyde  (cytosol)
   Genes: WP_055640565.1 or WP_055644423.1

15. L-glutamate 5-semialdehyde dehydratase (spontaneous)
   L-Glutamate 5-semialdehyde => 1-Pyrroline-5-carboxylate + H+ + H2O  (cytosol)
   Genes: none (spontaneous)

16. 1-pyrroline-5-carboxylate dehydrogenase, EC 1.5.1.12
   1-Pyrroline-5-carboxylate + 2 H2O + NAD+ => L-Glutamate + H+ + NADH  (cytosol)
   Genes: WP_055641183.1 or WP_055642495.1

17. Glutamate 5-kinase, EC 2.7.2.11
   ATP + L-Glutamate => ADP + L-Glutamate 5-phosphate  (cytosol)
   Genes: WP_057950597.1

18. Glutamate-5-semialdehyde dehydrogenase, EC 1.2.1.41
   L-Glutamate 5-phosphate + H+ + NADPH => L-Glutamate 5-semialdehyde + NADP+ + Phosphate  (cytosol)
   Genes: WP_055643492.1

19. Glutamate 5 semialdehyde dehydrogenase, EC 1.2.1.41
   L-Glutamate 5-phosphate + H+ + NADH => L-Glutamate 5-semialdehyde + NAD+ + Phosphate  (cytosol)
   Genes: WP_055643492.1

20. Pyrroline-5-carboxylate reductase, EC 1.5.1.2
   1-Pyrroline-5-carboxylate + 2 H+ + NADPH => NADP+ + L-Proline  (cytosol)
   Genes: WP_055642819.1

21. Proline dehydrogenase, EC 1.5.99.8
   FAD + L-Proline => 1-Pyrroline-5-carboxylate + FADH2 + H+  (cytosol)
   Genes: WP_055641184.1

22. Pyrroline-5-carboxylate reductase(nadh), EC 1.5.99.8
   1-Pyrroline-5-carboxylate + 2 H+ + NADH => NAD+ + L-Proline  (cytosol)
   Genes: WP_055642819.1

23. Succinate-semialdehyde dehydrogenase (NAD), EC 1.2.1.24
   H2O + NAD+ + Succinic semialdehyde => 2 H+ + NADH + Succinate  (cytosol)
   Genes: WP_055639438.1 or WP_055641071.1 or WP_055645945.1 or (WP_055641785.1 and WP_055645128.1)

24. Succinate-semialdehyde dehydrogenase (NADP), EC 1.2.1.79
   H2O + NADP+ + Succinic semialdehyde => 2 H+ + NADPH + Succinate  (cytosol)
   Genes: WP_055639438.1 or WP_055641071.1 or WP_055641785.1 or WP_055644389.1 or WP_055645128.1 or (WP_055641785.1 and WP_055645128.1)

25. Spermidine synthase, EC 2.5.1.16
   S-Adenosylmethioninamine + Putrescine => 5-Methylthioadenosine + H+ + Spermidine  (cytosol)
   Genes: WP_063785765.1

26. Methylthioadenosine nucleosidase, EC 3.2.2.9
   5-Methylthioadenosine + H2O => 5-Methylthio-D-ribose + Adenine  (cytosol)
   Genes: WP_055639626.1

27. Glutathionylspermidine synthetase, EC 6.3.1.8, 6.3.1.9
   ATP + Reduced glutathione + Spermidine => ADP + Glutathionylspermidine + H+ + Phosphate  (cytosol)
   Genes: WP_055641747.1

28. Glutathionylspermidine amidase, EC 3.5.1.-, 3.5.1.78
   Glutathionylspermidine + H2O => Reduced glutathione + Spermidine  (cytosol)
   Genes: WP_055641747.1

29. L Arginine pyruvate transaminase, EC 2.6.1.84
   L-Arginine + Pyruvate <=> L-Alanine + 2-Oxoarginine  (cytosol)
   Genes: WP_063785796.1

30. Oxoarginine decarboxylase, EC 4.1.1.75
   H+ + 2-Oxoarginine => CO2 + 4-Guanidinobutanal  (cytosol)

31. 4 Guanidinobutanoate, EC 1.2.1.54
   H2O + NAD+ + 4-Guanidinobutanal => 2 H+ + NADH + 4 Guanidinobutanoate  (cytosol)
   Genes: WP_055643803.1

32. 4-Guanidinobutanoate amidinohydrolase, EC 3.5.3.7
   H2O + 4 Guanidinobutanoate => 4-Aminobutanoate + Urea  (cytosol)
   Genes: WP_055643358.1

33. Ornithine cyclodeaminase, EC 4.3.1.12
   Ornithine => Ammonium + L-Proline  (cytosol)
   Genes: WP_055646542.1

34. Ornithine transaminase, EC 2.6.1.13
   2-Oxoglutarate + Ornithine => L-Glutamate + L-Glutamate 5-semialdehyde  (cytosol)
   Genes: WP_055641740.1 or WP_055643633.1

35. Adenosylmethionine decarboxylase, EC 4.1.1.50
   S-Adenosyl-L-methionine + H+ => S-Adenosylmethioninamine + CO2  (cytosol)

36. Aminopeptidase (pro-gly)
   H2O + L-Prolinylglycine => Glycine + L-Proline  (cytosol)
   Genes: WP_055640980.1 or WP_055643970.1

37. Carbamoyl-phosphate synthase (glutamine-hydrolysing), EC 6.3.5.5
   2 ATP + L-Glutamine + H2O + Bicarbonate => 2 ADP + Carbamoyl phosphate + L-Glutamate + 2 H+ + Phosphate  (cytosol)
   Genes: WP_055640352.1 or WP_055644578.1 or WP_055644579.1